Pathway: Cyanoamino acid metabolism - Deinococcus puniceus
KEGG pathway dpu00460
Organism: Deinococcus puniceus (Prokaryotes > Bacteria > Deinococcota > Deinococcus)
Projected from a reference pathway through KEGG orthologs, so not all of it need apply to this organism.
Class: Metabolism > Metabolism of other amino acids

## Reactions
L-Asparagine => L-Aspartate. L-Asparagine + H2O <=> L-Aspartate + Ammonia (R00485, EC 3.5.1.1). Catalysed by L-asparaginase: SU48_12575.
3-Cyano-L-alanine => gamma-Glutamyl-beta-cyanoalanine. 3-Cyano-L-alanine + L-Glutamate <=> gamma-Glutamyl-beta-cyanoalanine + H2O (R03970, EC 2.3.2.2). Catalysed by gamma-glutamyltranspeptidase / glutathione hydrolase: SU48_06975.
3-Aminopropiononitrile => gamma-Glutamyl-beta-aminopropiononitrile. 3-Aminopropiononitrile + L-Glutamate <=> gamma-Glutamyl-beta-aminopropiononitrile + H2O (R03971, EC 2.3.2.2). Catalysed by gamma-glutamyltranspeptidase / glutathione hydrolase: SU48_06975.
Dhurrin => (S)-4-Hydroxymandelonitrile. Dhurrin + H2O <=> (S)-4-Hydroxymandelonitrile + beta-D-Glucose (R10035, EC 3.2.1.21). Catalysed by beta-glucosidase: SU48_13250.
Glycine <=> L-Serine. 5,10-Methylenetetrahydrofolate + Glycine + H2O <=> Tetrahydrofolate + L-Serine (R00945, EC 2.1.2.1). Catalysed by glycine hydroxymethyltransferase: glyA (SU48_11000).
Prunasin => Mandelonitrile. Prunasin + H2O <=> Mandelonitrile + D-Glucose (R02558, EC 3.2.1.21). Catalysed by beta-glucosidase: SU48_13250.
Amygdalin => Prunasin. Prunasin + D-Glucose <=> Amygdalin + H2O (R02985, EC 3.2.1.21). Catalysed by beta-glucosidase: SU48_13250.
Lotaustralin => (2R)-2-Hydroxy-2-methylbutanenitrile. Lotaustralin + H2O <=> (2R)-2-Hydroxy-2-methylbutanenitrile + beta-D-Glucose (R10039, EC 3.2.1.21). Catalysed by beta-glucosidase: SU48_13250.
Linamarin => Acetone cyanohydrin. Linamarin + H2O <=> Acetone cyanohydrin + beta-D-Glucose (R10040, EC 3.2.1.21). Catalysed by beta-glucosidase: SU48_13250.
